Organism: Paraflavitalea soli 5GH32-13, genome GCF_003555545.1 (Bacteroidota); 3 of 3 orthologous groups of one pathway present.

- ThrB, Homoserine kinase (COG0083; EC 2.7.1.39): D3H65_RS29105 (WP_119053671.1, 330 aa)
- SrkA, Homoserine kinase (COG2334; EC 2.7.1.39): D3H65_RS02985 (WP_119048833.1, 360 aa), D3H65_RS03300 (WP_162915384.1, 355 aa), D3H65_RS04940 (WP_119049202.1, 331 aa)
- ThrC, Threonine synthase (COG0498; EC 4.2.3.1): D3H65_RS29110 (WP_119053672.1, 433 aa), D3H65_RS31905 (WP_119054190.1, 391 aa)

Pathway or system: Threonine biosynthesis.
